Pathway: Mannose type O-glycan biosynthesis - Arthrobacter sp. PAMC25564
KEGG pathway artp00515
Organism: Arthrobacter sp. PAMC25564 (Prokaryotes > Bacteria > Actinomycetota > Arthrobacter)
Projected from a reference pathway through KEGG orthologs, so not all of it need apply to this organism.
Class: Metabolism > Glycan biosynthesis and metabolism

Biosynthesis of mammalian O-mannosyl glycans is initiated by the transfer of mannose from mannose-P-Dol to serine or threonine residue, followed by extensions with N-acetylglucosamine (GlcNAc) and galactose (Gal) to generate core M1, M2 and M3 glycans. Core M1 and M2 glycans can then be further attached by fucose residues, sialic acid terminals and sulfatded glucuroinc acid terminals. Core M3 glycan is involved in the synthesis of alpha-dystroglycan, a heavily glycosylated protein found in muscle and brain tissues. Core M3 glycan contains a tandem repeat of ribitol 5-phosphate (Rbo5P) and -alpha3-GlcA-beta3-Xyl- repeating structures. Defects of genes encoding core glycans and modified core M3 glycans are associated with various congenital diseases, such as muscular dystrophies caused by reduced O-mannosylation of alpha-dystroglycan in skeletal muscles.

## Reactions
Dolichyl phosphate D-mannose + [Protein]-L-serine => (Man)1 (Ser/Thr)1. Dolichyl phosphate D-mannose + [Protein]-L-serine <=> Dolichyl phosphate + G13027 (R07620, EC 2.4.1.109). Catalysed by dolichyl-phosphate-mannose-protein mannosyltransferase: E5206_17295.
